Flp/Tad pili in Roseburia hominis A2-183

Genome GCF_000225345.1 (Clostridia); 3 of 12 orthologous groups present.

- CpaA, Flp/Tad pilus assembly peptidase CpaA/TadV (COG4960): RHOM_RS15345 (WP_014081187.1, 146 aa)
- CpaF, Flp/Tad pilus assembly ATPase CpaF/TadA (COG4962): RHOM_RS15335 (WP_014081185.1, 414 aa)
- TadB, Flp/Tad pilus assembly platform protein TadB (COG4965): RHOM_RS15325 (WP_014081183.1, 427 aa), RHOM_RS15330 (WP_014081184.1, 245 aa)
Not found in this genome: CpaB (COG3745), CpaC (COG4964), CpaE (COG4963), Flp (COG3847), RcpB (COG6008), TadC (COG2064), TadD (COG5010), TadE (COG4961), TadF (COG6007)
